L-threonine degradation via oxydo-reductase pathway in Aliidiomarina soli

Class: Amino-acid degradation. Proteins placed by automatic annotation (unreviewed entries).

Sub-pathway: glycine from L-threonine
Step 1 of 2: L-threonine 3-dehydrogenase (EC 1.1.1.103). Genes: tdh (CWE14_05620, A0A432WJE7)
  L-threonine + NAD(+) = (2S)-2-amino-3-oxobutanoate + NADH + H(+) [RHEA:13161]
Step 2 of 2: glycine C-acetyltransferase (EC 2.3.1.29). Genes: kbl (CWE14_05625, A0A432WJM5)
  glycine + acetyl-CoA = (2S)-2-amino-3-oxobutanoate + CoA [RHEA:20736]
